Phosphate and sulfur in Gordonia effusa NBRC 100432
Subsystem of EMBL GEMs Gordonia effusa NBRC 100432, a genome-scale metabolic model of Gordonia effusa NBRC 100432. It holds 8 reactions and 2 genes.
The model file names no subsystems; reactions are grouped by the subsystem or pathway that their identifiers have in BiGG, VMH, KEGG or MetaCyc, so a group may be only a fragment of its pathway.

reaction | equation | compartment | EC | gene rule | PMID
FDMO1: FMN dependent monooxygenase  ethanesulfonate | O2 + Ethanesulfonate + Flavin mononucleotide reduced -> Acetaldehyde + FMN + H+ + H2O + Sulfite | cytosol | - | WP_007316311.1 | -
SULR_1: Sulfite reductase  NADPH2 | 4 H+ + 3 Nicotinamide adenine dinucleotide phosphate - reduced + Sulfite -> 3 H2O + Hydrogen sulfide + 3 Nicotinamide adenine dinucleotide phosphate | cytosol | 1.8.1.2 | WP_007316248.1 | -
FDMO_1: FmnRD dependent monooxygenase  methanesulfonate | Methanesulfonate + O2 + Flavin mononucleotide reduced -> Formaldehyde + FMN + H+ + H2O + Sulfite | cytosol | - | WP_007316311.1 | -
FDMO2_1: FMN dependent monooxygenase  butanesulfonate | O2 + Butanesulfonate + Flavin mononucleotide reduced -> Butanal + FMN + H+ + H2O + Sulfite | cytosol | - | WP_007316311.1 | -
FDMO3_1: FMN dependent monooxygenase  hexanesulfonate | O2 + Flavin mononucleotide reduced + Hexanesulfonate -> FMN + H+ + H2O + Sulfite + Hexanal | cytosol | - | WP_007316311.1 | -
FDMO4_1: FMN dependent monooxygenase  taurine | O2 + Taurine + Flavin mononucleotide reduced -> FMN + H+ + H2O + Sulfite + Aminoacetaldehyde | cytosol | - | WP_007316311.1 | -
FDMO5_1: FMN dependent monooxygenase  sulfoacetate | O2 + Flavin mononucleotide reduced + Sulfoacetate -> FMN + Glyoxylate + H+ + H2O + Sulfite | cytosol | - | WP_007316311.1 | -
FDMO6_1: FMN dependent monooxygenase  isethionate | O2 + Flavin mononucleotide reduced + Isethionate -> FMN + Glycolaldehyde + H+ + H2O + Sulfite | cytosol | - | WP_007316311.1 | -